Menaquinone biosynthesis in Flagellimonas lutaonensis

Class: Quinol/quinone metabolism. Proteins placed by automatic annotation (unreviewed entries).

Sub-pathway: menaquinol from 1,4-dihydroxy-2-naphthoate
Step 1 of 2: 1,4-dihydroxy-2-naphthoate polyprenyltransferase (EC 2.5.1.74). Genes: menA (VC82_2620, A0A0D5YV35)
  an all-trans-polyprenyl diphosphate + 1,4-dihydroxy-2-naphthoate + H(+) = a 2-demethylmenaquinol + CO2 + diphosphate [RHEA:26478]
Step 2 of 2: demethylmenaquinone methyltransferase (EC 2.1.1.163). Genes: menG (VC82_2127, A0A0D5YTS0)
  a 2-demethylmenaquinol + S-adenosyl-L-methionine = a menaquinol + S-adenosyl-L-homocysteine + H(+) [RHEA:42640]

Not placed at a step:
Member: 2-succinyl-5-enolpyruvyl-6-hydroxy-3-cyclohexene-1-carboxylic-acid synthase (EC 2.2.1.9). Genes: menD (VC82_2616, A0A0D5YWE5)
  isochorismate + 2-oxoglutarate + H(+) = 5-enolpyruvoyl-6-hydroxy-2-succinyl-cyclohex-3-ene-1-carboxylate + CO2 [RHEA:25593]
Member: 1,4-dihydroxy-2-naphthoyl-CoA synthase (EC 4.1.3.36). Genes: menB (VC82_2792, A0A0D5YWS5)
  2-succinylbenzoyl-CoA + H(+) = 1,4-dihydroxy-2-naphthoyl-CoA + H2O [RHEA:26562]
